Xylan degradation in Coptotermes formosanus

Class: Glycan degradation. Proteins placed by automatic annotation (unreviewed entries).

Other members. Genes: R4UP48
